mixed acid fermentation

Organism: Streptococcus pneumoniae Taiwan19F-14
Source: SPNE487213Cyc 17.0 (computationally predicted pathway/genome database)

Identifier: FERMENTATION-PWY
Synonyms: fermentation
Pathway class: Fermentation
Evidence: computational

Reactions in order:
1. H+ + phosphoenolpyruvate + ADP <=> pyruvate + ATP (EC 2.7.1.40; PEPDEPHOS-RXN)
   enzyme: pyruvate kinase, encoded by pyk (SPT_1302); located in cytoplasm
2. pyruvate + coenzyme A => formate + acetyl-CoA (EC 2.3.1.54; PYRUVFORMLY-RXN)
   enzyme: formate acetyltransferase, encoded by pflB (SPT_0498); located in cytoplasm
   enzyme: pyruvate formate-lyase, encoded by SPT_0299; located in cytoplasm
   enzyme: pyruvate formate-lyase 3, encoded by SPT_0293; located in cytoplasm
3. phosphoenolpyruvate + bicarbonate => phosphate + oxaloacetate (EC 4.1.1.31; PEPCARBOX-RXN)
   enzyme: phosphoenolpyruvate carboxylase, encoded by ppc (SPT_1111); located in cytoplasm
4. oxaloacetate + acetyl-CoA + H2O => H+ + citrate + coenzyme A (EC 2.3.3.1; CITSYN-RXN)
   no enzyme is linked to this step in the database
   follows step 2
5. citrate => cis-aconitate + H2O (EC 4.2.1.3; ACONITATEDEHYDR-RXN)
   no enzyme is linked to this step in the database
6. cis-aconitate + H2O => D-threo-isocitrate (EC 4.2.1.3; ACONITATEHYDR-RXN)
   no enzyme is linked to this step in the database
7. D-threo-isocitrate + NADP+ => 2-oxoglutarate + CO2 + NADPH (EC 1.1.1.42; ISOCITDEH-RXN)
   enzyme: isocitrate dehydrogenase, encoded by leuB (SPT_0971); located in cytoplasm; evidence: computational, PMID 15189570
8. H+ + oxaloacetate + NADH => (S)-malate + NAD+ (EC 1.1.1.37; MALATE-DEH-RXN)
   enzyme: malate dehydrogenase, encoded by ldh (SPT_1008); located in cytoplasm; evidence: computational, PMID 15189570
   follows step 3
9. (S)-malate => fumarate + H2O (EC 4.2.1.2; FUMHYDR-RXN)
   no enzyme is linked to this step in the database
10. a menaquinol + fumarate [in] => a menaquinone + succinate [in] (EC 1.3.5.4; R601-RXN)
   no enzyme is linked to this step in the database
11. acetyl-CoA + NADH + H+ <=> acetaldehyde + coenzyme A + NAD+ (EC 1.2.1.10; ACETALD-DEHYDROG-RXN)
   enzyme: acetaldehyde dehydrogenase, encoded by SPT_2021; located in cytoplasm; evidence: computational, PMID 15189570
   follows step 2
12. acetaldehyde + NADH + H+ <=> ethanol + NAD+ (EC 1.1.1.1; ALCOHOL-DEHYDROG-RXN)
   enzyme: bifunctional acetaldehyde-CoA/alcohol dehydrogenase, encoded by SPT_2021; located in cytoplasm
   enzyme: alcohol dehydrogenase, encoded by SPT_0330; located in cytoplasm
13. phosphate + acetyl-CoA <=> acetylphosphate + coenzyme A (EC 2.3.1.8; PHOSACETYLTRANS-RXN)
   enzyme: phosphotransacetylase, encoded by eutD (SPT_1145); located in cytoplasm
   follows step 2
14. ADP + acetylphosphate => ATP + acetate (EC 2.7.2.1; ACETATEKIN-RXN)
   enzyme: acetate kinase, encoded by ackA (SPT_2039); located in cytoplasm
15. H+ + formate => CO2 + H2 (FHLMULTI-RXN)
   no enzyme is linked to this step in the database
   follows step 2
16. pyruvate + NADH + H+ => (R)-lactate + NAD+ (EC 1.1.1.28; DLACTDEHYDROGNAD-RXN)
   no enzyme is linked to this step in the database
   follows step 1

Genes (13): pyk, pflB, SPT_0299, SPT_0293, ppc, leuB, ldh, SPT_2021, SPT_0330, eutD, ackA, SPT_1772, SPT_2050
